Organism: Carpinus fangiana
Source: MapMan bin assignment (PLAZA 5.0)

Genes assigned to this bin (8):
Cfa001327, Cfa007076, Cfa012835, Cfa014019, Cfa014412, Cfa014913, Cfa016960, Cfa018677

MapMan bin: Chromatin organisation > chromatin structure > DNA bending > architectural protein (HMG-B)
Identifier: 12.1.3.1
Parent bin: Chromatin organisation > chromatin structure > DNA bending
